# RNA processing > messenger ribonucleoparticle (mRNP) export > TREX/THO mRNP trafficking complex > THO subcomplex > component THOC2/Tho2

Organism: Brachypodium distachyon
Source: MapMan bin assignment (PLAZA 5.0)

Genes assigned to this bin (2):
- LOC100843152 (THO complex subunit 2)
- LOC100846277 (THO complex subunit 2)

Identifier: 16.10.1.1.2
Parent bin: RNA processing > messenger ribonucleoparticle (mRNP) export > TREX/THO mRNP trafficking complex > THO subcomplex
